# Inositol phosphate metabolism - Rhodophyticola sp. CCM32
KEGG pathway boo00562
Organism: Rhodophyticola sp. CCM32 (Prokaryotes > Bacteria > Alphaproteobacteria > Rhodophyticola)
Derived from the reference map by orthology, which does not show that the pathway is active here.
Class: Metabolism > Carbohydrate metabolism

[Reactions]
1D-myo-Inositol 3-phosphate => myo-Inositol. 1D-myo-Inositol 3-phosphate + H2O <=> myo-Inositol + Orthophosphate (R01187, EC 3.1.3.25). Catalysed by myo-inositol-1(or 4)-monophosphatase: E2K80_10050, E2K80_14750.
Inositol 1-phosphate => myo-Inositol. Inositol 1-phosphate + H2O <=> myo-Inositol + Orthophosphate (R01185, EC 3.1.3.25). Catalysed by myo-inositol-1(or 4)-monophosphatase: E2K80_10050, E2K80_14750.
2,4,6/3,5-Pentahydroxycyclohexanone <=> 3D-3,5/4-Trihydroxycyclohexane-1,2-dione. 2,4,6/3,5-Pentahydroxycyclohexanone <=> 3D-3,5/4-Trihydroxycyclohexane-1,2-dione + H2O (R02782, EC 4.2.1.44). Catalysed by inosose dehydratase: E2K80_00580.
3D-3,5/4-Trihydroxycyclohexane-1,2-dione => 5-Deoxy-D-glucuronate. 3D-3,5/4-Trihydroxycyclohexane-1,2-dione + H2O <=> 5-Deoxy-D-glucuronate (R08603, EC 3.7.1.22). Catalysed by 3D-(3,5/4)-trihydroxycyclohexane-1,2-dione acylhydrolase (decyclizing): iolD (E2K80_00590).
5-Deoxy-D-glucuronate <=> 2-Deoxy-5-keto-D-gluconic acid (R08503, EC 5.3.1.30). Catalysed by 5-deoxy-glucuronate isomerase: E2K80_00600.
2-Deoxy-5-keto-D-gluconic acid => 2-Deoxy-5-keto-D-gluconic acid 6-phosphate. 2-Deoxy-5-keto-D-gluconic acid + ATP <=> 2-Deoxy-5-keto-D-gluconic acid 6-phosphate + ADP (R05661, EC 2.7.1.92). Catalysed by 5-dehydro-2-deoxygluconokinase: iolC (E2K80_00595).
3-Oxopropanoate => Acetyl-CoA. 3-Oxopropanoate + CoA + NAD+ <=> Acetyl-CoA + CO2 + NADH + H+ (R00705, EC 1.2.1.18, 1.2.1.27). Catalysed by malonate-semialdehyde dehydrogenase (acetylating) / methylmalonate-semialdehyde dehydrogenase: E2K80_08105.
3-Oxopropanoate => Acetyl-CoA. 3-Oxopropanoate + CoA + NADP+ <=> Acetyl-CoA + CO2 + NADPH + H+ (R00706, EC 1.2.1.18). Catalysed by malonate-semialdehyde dehydrogenase (acetylating) / methylmalonate-semialdehyde dehydrogenase: E2K80_08105.
Glycerone phosphate => D-Glyceraldehyde 3-phosphate. D-Glyceraldehyde 3-phosphate <=> Glycerone phosphate (R01015, EC 5.3.1.1). Catalysed by triosephosphate isomerase (TIM): E2K80_09745.
myo-Inositol 4-phosphate => myo-Inositol. myo-Inositol 4-phosphate + H2O <=> myo-Inositol + Orthophosphate (R01186, EC 3.1.3.25). Catalysed by myo-inositol-1(or 4)-monophosphatase: E2K80_10050, E2K80_14750.
